Isopentenyl diphosphate biosynthesis via mevalonate pathway in Ornithinibacillus caprae

Class: Isoprenoid biosynthesis. Proteins placed by automatic annotation (unreviewed entries).

Other members. Genes: mvk (GMD78_13210, A0A6N8FJA8), GMD78_13200 (A0A6N8FNG8)
